Tyrosine metabolism - Bifidobacterium indicum
KEGG pathway bii00350
Organism: Bifidobacterium indicum (Prokaryotes > Bacteria > Actinomycetota > Bifidobacterium)
Projected from a reference pathway through KEGG orthologs, so not all of it need apply to this organism.
Class: Metabolism > Amino acid metabolism

[Reactions]
L-Tyrosine <=> 3-(4-Hydroxyphenyl)pyruvate. L-Tyrosine + 2-Oxoglutarate <=> 3-(4-Hydroxyphenyl)pyruvate + L-Glutamate (R00734, EC 2.6.1.1, 2.6.1.9). Catalysed by aspartate aminotransferase: BINDI_1167; histidinol-phosphate aminotransferase: BINDI_0376, BINDI_1124.
Succinate semialdehyde => Succinate. Succinate semialdehyde + NAD+ + H2O <=> Succinate + NADH + H+ (R00713, EC 1.2.1.16). Catalysed by succinate-semialdehyde dehydrogenase / glutarate-semialdehyde dehydrogenase: BINDI_0612.
Succinate semialdehyde => Succinate. Succinate semialdehyde + NADP+ + H2O <=> Succinate + NADPH + H+ (R00714, EC 1.2.1.16, 1.2.1.79). Catalysed by succinate-semialdehyde dehydrogenase / glutarate-semialdehyde dehydrogenase: BINDI_0612.
3,4-Dihydroxyphenylethyleneglycol <=> 3,4-Dihydroxymandelaldehyde. 3,4-Dihydroxyphenylethyleneglycol + NAD+ <=> 3,4-Dihydroxymandelaldehyde + NADH + H+ (R04880, EC 1.1.1.1). Catalysed by S-(hydroxymethyl)glutathione dehydrogenase / alcohol dehydrogenase: BINDI_0308; acetaldehyde dehydrogenase / alcohol dehydrogenase: BINDI_1102.
